Hexose metabolism in Evansella cellulosilytica DSM 2522

Class: Carbohydrate metabolism. Proteins placed by automatic annotation (unreviewed entries).

Member: aldose 1-epimerase (EC 5.1.3.3). Genes: Bcell_0553 (E6TXM1)
  alpha-D-glucose = beta-D-glucose [RHEA:10264]
